Organism: Pleomorphomonas carboxyditropha. Proteins placed by automatic annotation (unreviewed entries).

Sub-pathway: L-serine from 3-phospho-D-glycerate
Step 1 of 3: phosphoglycerate dehydrogenase (EC 1.1.1.95); 2-oxoglutarate reductase (EC 1.1.1.399). Genes: CJ014_23825 (A0A2G9WRK5)
  (2R)-3-phosphoglycerate + NAD(+) = 3-phosphooxypyruvate + NADH + H(+) [RHEA:12641]
  (R)-2-hydroxyglutarate + NAD(+) = 2-oxoglutarate + NADH + H(+) [RHEA:49612]
Step 2 of 3: phosphoserine transaminase (EC 2.6.1.52). Genes: CJ014_23830 (A0A2G9WPW9)
  O-phospho-L-serine + 2-oxoglutarate = 3-phosphooxypyruvate + L-glutamate [RHEA:14329]
  4-(phosphooxy)-L-threonine + 2-oxoglutarate = (R)-3-hydroxy-2-oxo-4-phosphooxybutanoate + L-glutamate [RHEA:16573]
Step 3 of 3: phosphoserine phosphatase (EC 3.1.3.3). Genes: serB (CJ014_00580, A0A2G9X150)
  O-phospho-L-serine + H2O = L-serine + phosphate [RHEA:21208]
  O-phospho-D-serine + H2O = D-serine + phosphate [RHEA:24873]

Pathway: L-serine biosynthesis (amino-acid biosynthesis) in Pleomorphomonas carboxyditropha.
